A KEGG organism pathway
Organism: Chryseobacterium sp. StRB126 (Prokaryotes > Bacteria > Bacteroidota > Chryseobacterium)
Derived from the reference map by orthology, which does not show that the pathway is active here.

## Reaction sequence 1
1) D-Galactose <=> alpha-D-Galactose (R10619, EC 5.1.3.3). Catalysed by aldose 1-epimerase: mro (CHSO_3291).
2) alpha-D-Galactose => alpha-D-Galactose 1-phosphate. ATP + alpha-D-Galactose <=> ADP + alpha-D-Galactose 1-phosphate (R01092, EC 2.7.1.6). Catalysed by galactokinase: galK (CHSO_3278).
3) alpha-D-Galactose 1-phosphate + UDP-glucose <=> UDP-alpha-D-galactose + D-Glucose 1-phosphate. UDP-glucose + alpha-D-Galactose 1-phosphate <=> D-Glucose 1-phosphate + UDP-alpha-D-galactose (R00955, EC 2.7.7.12). Catalysed by UDPglucose--hexose-1-phosphate uridylyltransferase: galT (CHSO_3277).
4) UDP-alpha-D-galactose <=> UDP-glucose. UDP-glucose <=> UDP-alpha-D-galactose (R00291, EC 5.1.3.2). Catalysed by UDP-glucose 4-epimerase: galE2 (CHSO_1827).

## Further reactions
D-Tagatose 6-phosphate <=> D-Tagatose 1,6-bisphosphate. D-Tagatose 6-phosphate + ATP <=> D-Tagatose 1,6-bisphosphate + ADP (R03236, EC 2.7.1.11). Catalysed by 6-phosphofructokinase 1: CHSO_4266; 6-phosphofructokinase 2: pfkB (CHSO_3382).
D-Tagatose 6-phosphate <=> D-Tagatose 1,6-bisphosphate. CTP + D-Tagatose 6-phosphate <=> CDP + D-Tagatose 1,6-bisphosphate (R03237, EC 2.7.1.11). Catalysed by 6-phosphofructokinase 1: CHSO_4266; 6-phosphofructokinase 2: pfkB.
D-Tagatose 6-phosphate <=> D-Tagatose 1,6-bisphosphate. UTP + D-Tagatose 6-phosphate <=> UDP + D-Tagatose 1,6-bisphosphate (R03238, EC 2.7.1.11). Catalysed by 6-phosphofructokinase 1: CHSO_4266; 6-phosphofructokinase 2: pfkB.
D-Tagatose 6-phosphate <=> D-Tagatose 1,6-bisphosphate. ITP + D-Tagatose 6-phosphate <=> IDP + D-Tagatose 1,6-bisphosphate (R03239, EC 2.7.1.11). Catalysed by 6-phosphofructokinase 1: CHSO_4266; 6-phosphofructokinase 2: pfkB.
D-Galactose <=> D-Tagatose (R13545, EC 5.3.1.4). Catalysed by L-arabinose isomerase: araA (CHSO_3292).
alpha-D-Glucose <=> alpha-D-Glucose 6-phosphate. ATP + alpha-D-Glucose <=> ADP + alpha-D-Glucose 6-phosphate (R01786, EC 2.7.1.2). Catalysed by glucokinase: glk (CHSO_1497); glucokinase: CHSO_0653.
Sucrose => D-Glucose + D-Fructose. Sucrose + H2O <=> D-Fructose + D-Glucose (R00801, EC 3.2.1.26). Catalysed by beta-fructofuranosidase: CHSO_3350.
Raffinose => Melibiose. Raffinose + H2O <=> Melibiose + D-Fructose (R02410, EC 3.2.1.26). Catalysed by beta-fructofuranosidase: CHSO_3350.
Stachyose => D-Gal alpha 1->6D-Gal alpha 1->6D-Glucose. Stachyose + H2O <=> D-Gal alpha 1->6D-Gal alpha 1->6D-Glucose + D-Fructose (R03635, EC 3.2.1.26). Catalysed by beta-fructofuranosidase: CHSO_3350.
D-Glucose 1-phosphate <=> alpha-D-Glucose 6-phosphate (R00959, EC 5.4.2.2). Catalysed by phosphoglucomutase: CHSO_2743.

## Compounds on the reference map, across all species
UDP-glucose; D-Glucose; UDP-alpha-D-galactose; D-Fructose 6-phosphate; Sucrose; D-Fructose; D-Glucose 1-phosphate; Glycerone phosphate; Glycerol; D-Glyceraldehyde 3-phosphate; D-Galactose; myo-Inositol; D-Mannose; Lactose; alpha-D-Glucose; alpha-D-Galactose 1-phosphate; Raffinose; D-Glyceraldehyde; alpha-D-Glucose 6-phosphate; D-Sorbitol; D-Tagatose; D-Galactonate; alpha-D-Galactose; D-Tagatose 6-phosphate; D-Galactose 6-phosphate; N-Acetyl-D-galactosamine; 2-Dehydro-3-deoxy-D-galactonate; alpha-D-Galactosyl-(1->3)-1D-myo-inositol; 2-Dehydro-3-deoxy-6-phospho-D-galactonate; Stachyose; Galactitol; D-Galactosamine; D-Galactono-1,5-lactone; D-Galactono-1,4-lactone; UDP-alpha-D-galactofuranose; D-Tagatose 1,6-bisphosphate; Lactose 6'-phosphate; Melibiitol; Epimelibiose; 3-beta-D-Galactosyl-sn-glycerol; Melibiose; D-Gal alpha 1->6D-Gal alpha 1->6D-Glucose; Galactan; Galactitol 1-phosphate; N-Acetyl-D-galactosamine 6-phosphate; D-Galactosamine 6-phosphate

Name of this pathway: Galactose metabolism - Chryseobacterium sp. StRB126
KEGG pathway chz00052
Class: Metabolism > Carbohydrate metabolism

## Modules complete in this genome
Galactose degradation, Leloir pathway, galactose => alpha-D-glucose-1P (M00632)
UDP-Gal biosynthesis, Gal => UDP-Gal (M00554)

## Related pathways
Glycolysis / Gluconeogenesis; Pentose phosphate pathway; Pentose and glucuronate interconversions; Fructose and mannose metabolism; Amino sugar and nucleotide sugar metabolism
